L-lysine degradation via saccharopine pathway in Phenylobacterium haematophilum

Class: Amino-acid degradation. Proteins placed by automatic annotation (unreviewed entries).

Sub-pathway: glutaryl-CoA from L-lysine
Step 6 of 6: dihydrolipoyllysine-residue succinyltransferase (EC 2.3.1.61). Genes: GGQ61_003284 (A0A840A2D0)
  N(6)-[(R)-dihydrolipoyl]-L-lysyl-[protein] + succinyl-CoA = N(6)-[(R)-S(8)-succinyldihydrolipoyl]-L-lysyl-[protein] + CoA [RHEA:15213]
